# Cell cycle organisation > DNA replication > telomere replication > telomere integrity maintenance complex > component STN1

Organism: Quercus lobata
Source: MapMan bin assignment (PLAZA 5.0)

Genes assigned to this bin (1):
- STN1 (Nucleic acid-binding, OB-fold-like protein)

Identifier: 13.2.5.2.1
Parent bin: Cell cycle organisation > DNA replication > telomere replication > telomere integrity maintenance complex
